Organism: Novosphingobium fuchskuhlense. Proteins placed by automatic annotation (unreviewed entries).

Sub-pathway: formaldehyde from methylamine
Step 1 of 1: methylamine dehydrogenase (amicyanin) (EC 1.4.9.1). Genes: AQZ52_13085 (A0A117UTV8), AQZ52_13670 (A0A117UU21)
  2 oxidized [amicyanin] + methylamine + H2O = 2 reduced [amicyanin] + formaldehyde + NH4(+) + 2 H(+) [RHEA:30207]

Not placed at a step:
Other members. Genes: AQZ52_13075 (A0A117UTX6)

Pathway: methylamine degradation (one-carbon metabolism) in Novosphingobium fuchskuhlense.
